MapMan bin: RNA biosynthesis > RNA polymerase II-dependent transcription > transcription co-activation > MEDIATOR complex > head module > component MED11
Species: Setaria italica
Database: MapMan bin assignment (PLAZA 5.0)
Identifier: 15.3.4.4.1.3
Parent bin: RNA biosynthesis > RNA polymerase II-dependent transcription > transcription co-activation > MEDIATOR complex > head module

Genes assigned to this bin (1):
- Seita.1G056500
